# Arginine biosynthesis - Mycobacterium paragordonae
KEGG pathway mpag00220
Organism: Mycobacterium paragordonae (Prokaryotes > Bacteria > Actinomycetota > Mycobacterium)
Derived from the reference map by orthology, which does not show that the pathway is active here.
Class: Metabolism > Amino acid metabolism

Ornithine-ammonia cycle (module M00978, complete in this genome):
Step 1: Ammonia => L-Glutamine. ATP + L-Glutamate + Ammonia <=> ADP + Orthophosphate + L-Glutamine (R00253, EC 6.3.1.2). Catalysed by glutamine synthetase: glnA (C0J29_06285), C0J29_10720, C0J29_14850, C0J29_15950, glnA (C0J29_18375), C0J29_18435.
Step 2: L-Glutamine => Carbamoyl phosphate. 2 ATP + L-Glutamine + HCO3- + H2O <=> 2 ADP + Orthophosphate + L-Glutamate + Carbamoyl phosphate (R00575, EC 6.3.5.5). Catalysed by carbamoyl-phosphate synthase large subunit: carB (C0J29_12515); carbamoyl-phosphate synthase small subunit: C0J29_12510.
Step 3: Carbamoyl phosphate => L-Citrulline. Carbamoyl phosphate + L-Ornithine <=> Orthophosphate + L-Citrulline (R01398, EC 2.1.3.3). Catalysed by ornithine carbamoyltransferase: argF (C0J29_14075).
Step 4: L-Citrulline => N-(L-Arginino)succinate. ATP + L-Citrulline + L-Aspartate <=> AMP + Diphosphate + N-(L-Arginino)succinate (R01954, EC 6.3.4.5). Catalysed by argininosuccinate synthase: C0J29_14085.
Step 5: N-(L-Arginino)succinate => L-Arginine. N-(L-Arginino)succinate <=> Fumarate + L-Arginine (R01086, EC 4.3.2.1). Catalysed by argininosuccinate lyase: argH (C0J29_14090).
Step 6: L-Arginine => CO2 + Ammonia. L-Arginine + 2 H2O <=> L-Ornithine + CO2 + 2 Ammonia (R13308, EC 3.5.3.27). Catalysed by arginine dihydrolase: C0J29_20225.

Ornithine biosynthesis, glutamate => ornithine (module M00028, complete in this genome):
Step 1: L-Glutamate => N-Acetyl-L-glutamate. Acetyl-CoA + L-Glutamate <=> CoA + N-Acetyl-L-glutamate (R00259, EC 2.3.1.1). Catalysed by amino-acid N-acetyltransferase: C0J29_11280; glutamate N-acetyltransferase / amino-acid N-acetyltransferase: C0J29_14060; N-acetylglutamate synthase: C0J29_04090.
Step 2: N-Acetyl-L-glutamate => N-Acetyl-L-glutamate 5-phosphate. ATP + N-Acetyl-L-glutamate <=> ADP + N-Acetyl-L-glutamate 5-phosphate (R02649, EC 2.7.2.8). Catalysed by acetylglutamate kinase: argB (C0J29_14065).
Step 3: N-Acetyl-L-glutamate 5-phosphate => N-Acetyl-L-glutamate 5-semialdehyde. N-Acetyl-L-glutamate 5-semialdehyde + Orthophosphate + NADP+ <=> N-Acetyl-L-glutamate 5-phosphate + NADPH + H+ (R03443, EC 1.2.1.38). Catalysed by N-acetyl-gamma-glutamyl-phosphate reductase: C0J29_14055.
Step 4: N-Acetyl-L-glutamate 5-semialdehyde => N-Acetylornithine. N-Acetylornithine + 2-Oxoglutarate <=> N-Acetyl-L-glutamate 5-semialdehyde + L-Glutamate (R02283, EC 2.6.1.11). Catalysed by acetylornithine/N-succinyldiaminopimelate aminotransferase: C0J29_14070.
Step 5: N-Acetylornithine <=> L-Ornithine. N-Acetylornithine + L-Glutamate <=> L-Ornithine + N-Acetyl-L-glutamate (R02282, EC 2.3.1.35). Catalysed by glutamate N-acetyltransferase / amino-acid N-acetyltransferase: C0J29_14060.

Further reactions:
* L-Glutamate <=> Ammonia. L-Glutamate + NAD+ + H2O <=> 2-Oxoglutarate + Ammonia + NADH + H+ (R00243, EC 1.4.1.2). Catalysed by glutamate dehydrogenase: C0J29_21165.
* L-Arginine <=> L-Citrulline. L-Arginine + H2O <=> L-Citrulline + Ammonia (R00552, EC 3.5.3.6). Catalysed by arginine deiminase: arcA (C0J29_24845).
* L-Glutamine => Ammonia. L-Glutamine + H2O <=> L-Glutamate + Ammonia (R00256, EC 3.5.1.2, 6.3.5.5). Catalysed by carbamoyl-phosphate synthase large subunit: carB; carbamoyl-phosphate synthase small subunit: C0J29_12510; phosphoribosylformylglycinamidine synthase subunit PurQ / glutaminase: C0J29_26820.
* Urea => Ammonia + HCO3-. Urea + 2 H2O <=> HCO3- + 2 Ammonia (R13420, EC 3.5.1.5). Catalysed by urease subunit alpha: C0J29_15695; urease subunit beta: C0J29_15690; urease subunit gamma: C0J29_15685.
* 2-Oxoglutarate => L-Glutamate. L-Alanine + 2-Oxoglutarate <=> Pyruvate + L-Glutamate (R00258, EC 2.6.1.2). Catalysed by alanine-synthesizing transaminase: C0J29_03485.

Modules complete in this genome:
* Ornithine biosynthesis, glutamate => ornithine (M00028)
* Arginine biosynthesis, ornithine => arginine (M00844)
* Ornithine-ammonia cycle (M00978)
